Monobactam biosynthesis - Flavobacterium nakdongense
KEGG pathway fnd00261
Organism: Flavobacterium nakdongense (Prokaryotes > Bacteria > Bacteroidota > Flavobacterium)
Projected from a reference pathway through KEGG orthologs, so not all of it need apply to this organism.
Only part of this genome's gene assignments is listed here.
Class: Metabolism > Biosynthesis of other secondary metabolites

Reactions
* Pyruvate + L-Aspartate 4-semialdehyde => (2S,4S)-4-Hydroxy-2,3,4,5-tetrahydrodipicolinate. L-Aspartate 4-semialdehyde + Pyruvate <=> (2S,4S)-4-Hydroxy-2,3,4,5-tetrahydrodipicolinate + H2O (R10147, EC 4.3.3.7). Catalysed by 4-hydroxy-tetrahydrodipicolinate synthase: dapA (RF683_06580).
* (2S,4S)-4-Hydroxy-2,3,4,5-tetrahydrodipicolinate => 2,3,4,5-Tetrahydrodipicolinate. 2,3,4,5-Tetrahydrodipicolinate + NAD+ + H2O <=> (2S,4S)-4-Hydroxy-2,3,4,5-tetrahydrodipicolinate + NADH + H+ (R04198, EC 1.17.1.8). Catalysed by 4-hydroxy-tetrahydrodipicolinate reductase: dapB (RF683_02700).
* (2S,4S)-4-Hydroxy-2,3,4,5-tetrahydrodipicolinate => 2,3,4,5-Tetrahydrodipicolinate. 2,3,4,5-Tetrahydrodipicolinate + NADP+ + H2O <=> (2S,4S)-4-Hydroxy-2,3,4,5-tetrahydrodipicolinate + NADPH + H+ (R04199, EC 1.17.1.8). Catalysed by 4-hydroxy-tetrahydrodipicolinate reductase: dapB.
